Organism: Rahnella woolbedingensis. Proteins placed by automatic annotation (unreviewed entries).

Member: acyl phosphate:glycerol-3-phosphate acyltransferase (EC 2.3.1.275). Genes: plsY (D6C13_13270, A0A419N7Y5)
  an acyl phosphate + sn-glycerol 3-phosphate = a 1-acyl-sn-glycero-3-phosphate + phosphate [RHEA:34075]
Member: phosphate acyltransferase (EC 2.3.1.274). Genes: plsX (D6C13_21275, A0A419N3U9)
  a fatty acyl-[ACP] + phosphate = an acyl phosphate + holo-[ACP] [RHEA:42292]

Pathway: phospholipid metabolism (lipid metabolism) in Rahnella woolbedingensis.
